EMBL GEMs Nonlabens spongiae JCM 13191: Amino acids and related molecules
Organism: Nonlabens spongiae JCM 13191
11 reactions and 6 genes.
The model file names no subsystems; reactions are grouped by the subsystem or pathway that their identifiers have in BiGG, VMH, KEGG or MetaCyc, so a group may be only a fragment of its pathway.

1. Dihydroxy acid dehydratase  2 3 dihydroxy 3 methylpentanoate (DHAD3)
   (R)-2,3-Dihydroxy-3-methylpentanoate → H2O + R 2 Oxo 3 methylpentanoate  (cytosol)

2. Isoleucine dehydrogenase (ILEDHr), EC 1.4.1.20, 1.4.1.9
   H2O + L-Isoleucine + Nicotinamide adenine dinucleotide ⇌ H+ + Nicotinamide adenine dinucleotide - reduced + Ammonium + R 2 Oxo 3 methylpentanoate  (cytosol)
   Genes: WP_085765517.1

3. Imidazole glycerol 3 phosphate synthase (IG3PS_1), EC 2.4.2.-, 4.1.3.-, 4.3.2.
   L-Glutamine + 5-[(5-phospho-1-deoxyribulos-1-ylamino)methylideneamino]-1-(5-phosphoribosyl)imidazole-4-carboxamide → 5-Amino-1-(5-Phospho-D-ribosyl)imidazole-4-carboxamide + D-erythro-1-(Imidazol-4-yl)glycerol 3-phosphate + L-Glutamate + 2 H+  (cytosol)
   Genes: WP_085766872.1

4. Imidazolonepropionase (IZPN_1), EC 3.5.2, 3.5.2.7
   H2O + 4-Imidazolone-5-propanoate → N-Formimidoyl-L-glutamate  (cytosol)
   Genes: WP_085766123.1

5. Methylmalonate semialdehyde dehydrogenase  acylating (MMSDHir)
   Coenzyme A + Nicotinamide adenine dinucleotide + S Methylmalonate semialdehyde → CO2 + Nicotinamide adenine dinucleotide - reduced + Propanoyl-CoA  (cytosol)

6. O succinylhomoserine lyase  methanethiol (SHSL3), EC 4.2.99.9
   O-Succinyl-L-homoserine + Methanethiol → H+ + L-Methionine + Succinate  (cytosol)

7. L methionine R oxide  H2O2 (METSR_R2)
   Hydrogen peroxide + L-Methionine → H2O + L methionine R oxide  (cytosol)
   Genes: WP_085766172.1

8. L methionine R oxide reductase  trdrd (METSR_R1)
   Reduced thioredoxin + L methionine R oxide → H2O + L-Methionine + Oxidized thioredoxin  (cytosol)
   Genes: WP_085766172.1

9. L methionine S oxide reductase  H2O2 (METSR_S2)
   Hydrogen peroxide + L-Methionine → H2O + L Methionine S oxide  (cytosol)
   Genes: WP_085767868.1

10. L methionine S oxide reductase  trdrd (METSR_S1), EC 1.8.4.13, 1.8.4.14
   Reduced thioredoxin + L Methionine S oxide → H2O + L-Methionine + Oxidized thioredoxin  (cytosol)
   Genes: WP_085767868.1

11. Tryptophanase  L cysteine (TRPAS1), EC 4.4.1.1, 4.4.1.28, 4.4.1.8
   L-Cysteine + H2O → H+ + Hydrogen sulfide + Ammonium + Pyruvate  (cytosol)
   Genes: WP_085766856.1